N-acetylmuramate degradation in Lacrimispora xylanisolvens

Class: Amino-sugar metabolism. Proteins placed by automatic annotation (unreviewed entries).

Member: N-acetylmuramic acid 6-phosphate etherase (EC 4.2.1.126). Genes: murQ (BXY41_101441, A0A2S6HZ93)
  N-acetyl-D-muramate 6-phosphate + H2O = N-acetyl-D-glucosamine 6-phosphate + (R)-lactate [RHEA:26410]
